Dimethylallyl diphosphate biosynthesis in Microbotryum saponariae

Class: Isoprenoid biosynthesis. Proteins placed by automatic annotation (unreviewed entries).

Sub-pathway: dimethylallyl diphosphate from isopentenyl diphosphate
Step 1 of 1: isopentenyl-diphosphate Delta-isomerase (EC 5.3.3.2). Genes: BZ3500_MVSOF-1268-A1-R1_CHR2-2G05166 (A0A2X0M0K8)
  isopentenyl diphosphate = dimethylallyl diphosphate [RHEA:23284]
